Glyoxylate cycle in Neomesorhizobium albiziae

Class: Carbohydrate metabolism. Proteins placed by automatic annotation (unreviewed entries).

Sub-pathway: (S)-malate from isocitrate
Step 2 of 2: malate synthase (EC 2.3.3.9). Genes: glcB (SAMN04488498_102232, A0A1I3WKJ5)
  glyoxylate + acetyl-CoA + H2O = (S)-malate + CoA + H(+) [RHEA:18181]
